Organism: Xenopus tropicalis

Inferred computationally, by protein orthology, from the curated human pathway; names of forms and residue numbers follow that pathway's proteins.

Steps in order, forming a cycle whose starting point here is arbitrary:

Step 1: PC is exchanged with PI by PITPNB
Inputs: PI + PC:PITPNB
Outputs: PI:PITPNB + PC
Takes place in: endoplasmic reticulum membrane
Catalysed by: PC:PITPNB, phosphatidylcholine transfer activity (active unit: PITPNB)
Where:
  PI = 1-phosphatidyl-1D-myo-inositol(1-)
  PC:PITPNB = complex of PC, PITPNB
  PC = 1,2-diacyl-sn-glycero-3-phosphocholine
  PI:PITPNB = complex of PI, PITPNB
Evidence (PubMed): 11980708, 18636990, 16274224, 14962392, 20332109, 11104777
Follows, from another pathway: CDP-DAG is converted to PI by CDIPT; 1-acyl LPI is acylated to PI by MBOAT7; 2-acyl LPI is acylated to PI by MBOAT7
Followed by: step 2
Leads on, in another pathway, to: PC is hydrolyzed to PA and choline by PLD1/2; PC is hydrolyzed to 1-acyl LPC by PLA2[6]; PC is converted to PS by PTDSS1; PC is hydrolyzed to 1-acyl LPC by PLA2[5]; PC is hydrolysed to 2-acyl LPC by PLA2[7]

Step 2: PI:PITPNB is transported from the ER membrane to the Golgi membrane
Inputs: PI:PITPNB [endoplasmic reticulum membrane]
Outputs: PI:PITPNB [Golgi membrane]
Catalysed by: PI:PITPNB [endoplasmic reticulum membrane], phosphatidylinositol transfer activity (active unit: PITPNB)
Evidence (PubMed): 18636990, 20332109, 11104777
Followed by: step 3

Step 3: PI is exchanged with PC by PITPNB
Inputs: PC + PI:PITPNB
Outputs: PC:PITPNB + PI
Takes place in: Golgi membrane
Catalysed by: PI:PITPNB, phosphatidylcholine transfer activity (active unit: PITPNB)
Evidence (PubMed): 11980708, 18636990, 16274224, 14962392, 20332109, 11104777
Follows, from another pathway: CDP-Cho and DAG are converted to PC by CHPT1 at the Golgi membrane
Followed by: step 4
Leads on, in another pathway, to: PI is phosphorylated to PI4P by PI4KA/2A/2B at the Golgi membrane; PI is phosphorylated to PI3P by PIK3C2A/3 at the Golgi membrane; PI is phosphorylated to PI4P by PI4KB at the Golgi membrane

Step 4: PC:PITPNB is transported from the Golgi membrane to the ER membrane
Inputs: PC:PITPNB [Golgi membrane]
Outputs: PC:PITPNB [endoplasmic reticulum membrane]
Catalysed by: PC:PITPNB [Golgi membrane], phosphatidylcholine transfer activity (active unit: PITPNB)
Evidence (PubMed): 18636990, 20332109, 11104777
Followed by: step 1

Genes (1): pitpnb

Name of the pathway: PI and PC transport between ER and Golgi membranes
Reactome R-XTR-1483196; GO: phospholipid transport (GO:0015914)

Part of: Glycerophospholipid biosynthesis; PI Metabolism

Evidence (PubMed): 18636990, 16854452, 20332109, 21915936